Heme A biosynthesis in Bradyrhizobium centrolobii

Class: Porphyrin-containing compound metabolism. Proteins placed by automatic annotation (unreviewed entries).

Sub-pathway: heme A from heme O
Step 1 of 1: heme a synthase (EC 1.17.99.9). Genes: ctaA (AYJ54_35520, A0A176Y6H5)
  Fe(II)-heme o + 2 A + H2O = Fe(II)-heme a + 2 AH2 [RHEA:63388]
